Cell cycle organisation > cell cycle control > cyclin-dependent regulation > cyclin-dependent protein kinase complex > catalytic component CDKF
Eragrostis curvula, MapMan bin assignment (PLAZA 5.0)

Identifier: 13.1.1.2.6
Parent bin: Cell cycle organisation > cell cycle control > cyclin-dependent regulation > cyclin-dependent protein kinase complex

Genes assigned to this bin (2):
- EJB05_42427
- EJB05_55072
